One subsystem of Gut microbiome atlas model msp_1600, a genome-scale metabolic model of unclassified Porphyromonas (metagenomic species pangenome msp_1600): 7 reactions.
The model file names no subsystems; reactions are grouped by the subsystem or pathway that their identifiers have in BiGG, VMH, KEGG or MetaCyc, so a group may be only a fragment of its pathway.

reaction | equation | compartment | EC | gene rule | PMID
L-Glutamate:NADP+ oxidoreductase (transaminating) | NADPH + 2-Oxoglutarate + L-Glutamine + H+ => NADP + 2 L-Glutamate | cytosol | 1.4.1.13 | - | -
4-Aminobutanoate:2-oxoglutarate aminotransferase | 2-Oxoglutarate + GABA <=> L-Glutamate + 4-Oxobutanoate | cytosol | 2.6.1.19 | - | -
L-Glutamate:NADP+ oxidoreductase (deaminating) | NADPH + NH3 + 2-Oxoglutarate + H+ => H2O + NADP + L-Glutamate | cytosol | 1.4.1.3, 1.4.1.4 | - | -
L-Glutamine amidohydrolase | H2O + L-Glutamine => NH3 + L-Glutamate | cytosol | 3.5.1.2, 3.5.1.38, 6.3.5.5 | - | -
L-Asparagine amidohydrolase | H2O + L-Asparagine => NH3 + L-Aspartate | cytosol | 3.5.1.1, 3.5.1.38 | - | -
L-Aspartic acid:oxygen oxidoreductase (deaminating) | H2O + O2 + L-Aspartate => NH3 + H2O2 + Oxaloacetate | cytosol | 1.4.3.2, 1.4.3.16 | - | -
L-Aspartate ammonia-lyase | L-Aspartate => NH3 + Fumarate | cytosol | 3.5.1.38, 4.3.1.1 | - | -

Subsystem: Alanine, aspartate and glutamate metabolism